Lipid metabolism > glycerolipid biosynthesis > phosphatidylethanolamine > CDP-ethanolamine pathway > CTP:phosphorylethanolamine cytidylyltransferase
Lonicera japonica, MapMan bin assignment (PLAZA 5.0)

Identifier: 5.2.4.1.3
Parent bin: Lipid metabolism > glycerolipid biosynthesis > phosphatidylethanolamine > CDP-ethanolamine pathway

Genes assigned to this bin (2):
- Lj2A53G26
- Lj5C708G6
